EMBL GEMs Legionella wadsworthii DSM 21896 ATCC 33877: Amino Acid Metabolism
Organism: Legionella wadsworthii DSM 21896 ATCC 33877
3 reactions and 1 gene.
The model file names no subsystems; reactions are grouped by the subsystem or pathway that their identifiers have in BiGG, VMH, KEGG or MetaCyc, so a group may be only a fragment of its pathway.

reaction | equation | compartment | EC | gene rule | PMID
ALAD_L: L-alanine dehydrogenase | L-Alanine + H2O + NAD+ -> H+ + NADH + Ammonium + Pyruvate | cytosol | 1.4.1.1 | WP_031567842.1 | -
ORNTAC: Ornithine transacetylase | N2-Acetyl-L-ornithine + L-Glutamate <-> N-Acetyl-L-glutamate + Ornithine | cytosol | 2.3.1.35 | - | -
STPT1: Phosphoserine:homoserine phosphotransferase | L-Homoserine + O-Phospho-L-serine -> O-Phospho-L-homoserine + L-Serine | cytosol | - | - | -